Solute transport > carrier-mediated transport > CDF superfamily > CaCA family > magnesium cation:proton antiporter (MHX)
Oryza alta, MapMan bin assignment (PLAZA 5.0)

Identifier: 24.2.9.1.3
Parent bin: Solute transport > carrier-mediated transport > CDF superfamily > CaCA family

Genes assigned to this bin (2):
- GWHGAZTO012995
- GWHGAZTO065013
